Biotin biosynthesis in Psilocybe cf. subviscida

Class: Cofactor biosynthesis. Proteins placed by automatic annotation (unreviewed entries).

Other members. Genes: D9619_003368 (A0A8H5AW14)
